Thiamine metabolism - Methanolobus zinderi
KEGG pathway mzi00730
Organism: Methanolobus zinderi (Prokaryotes > Archaea > Methanobacteriota > Methanolobus)
Genes are placed on KEGG's reference pathway by orthology. The organism may not use every step.
Only part of this genome's gene assignments is listed here.
Class: Metabolism > Metabolism of cofactors and vitamins

Thiamine biosynthesis, archaea, AIR (+ NAD+) => TMP/TPP (module M00896, complete in this genome):
(1) Glycine + NAD+ => ADP-5-ethyl-4-methylthiazole-2-carboxylate. NAD+ + Glycine + Hydrogen sulfide <=> Nicotinamide + ADP-5-ethyl-4-methylthiazole-2-carboxylate + 3 H2O (R12026, EC 2.4.2.59). Catalysed by sulfide-dependent adenosine diphosphate thiazole synthase: HWN40_08730.
(2) ADP-5-ethyl-4-methylthiazole-2-carboxylate => 2-(2-Carboxy-4-methylthiazol-5-yl)ethyl phosphate. Reaction R10711.
(3) New starting compound: Aminoimidazole ribotide => 4-Amino-2-methyl-5-(phosphooxymethyl)pyrimidine. Aminoimidazole ribotide + S-Adenosyl-L-methionine <=> 4-Amino-2-methyl-5-(phosphooxymethyl)pyrimidine + 5'-Deoxyadenosine + L-Methionine + Formate + CO (R03472, EC 4.1.99.17). Catalysed by phosphomethylpyrimidine synthase: thiC (HWN40_04820), thiC (HWN40_13050), thiC (HWN40_13405).
(4) 4-Amino-2-methyl-5-(phosphooxymethyl)pyrimidine => 4-Amino-5-hydroxymethyl-2-methylpyrimidine diphosphate. ATP + 4-Amino-2-methyl-5-(phosphooxymethyl)pyrimidine <=> ADP + 4-Amino-5-hydroxymethyl-2-methylpyrimidine diphosphate (R04509, EC 2.7.4.7). Catalysed by hydroxymethylpyrimidine kinase / phosphomethylpyrimidine kinase / thiamine-phosphate diphosphorylase: thiD (HWN40_08755).
(5) 4-Amino-5-hydroxymethyl-2-methylpyrimidine diphosphate + 2-(2-Carboxy-4-methylthiazol-5-yl)ethyl phosphate => Thiamin monophosphate. 4-Amino-5-hydroxymethyl-2-methylpyrimidine diphosphate + 2-(2-Carboxy-4-methylthiazol-5-yl)ethyl phosphate <=> Thiamin monophosphate + Diphosphate + CO2 (R10712, EC 2.5.1.3). Catalysed by thiamine-phosphate pyrophosphorylase: thiE (HWN40_09355); hydroxymethylpyrimidine kinase / phosphomethylpyrimidine kinase / thiamine-phosphate diphosphorylase: thiD.
(6) Thiamin monophosphate => Thiamin diphosphate. ATP + Thiamin monophosphate <=> ADP + Thiamin diphosphate (R00617, EC 2.7.4.16). Catalysed by thiamine-monophosphate kinase: thiL (HWN40_11085).

Thiamine salvage pathway, HMP/HET => TMP (module M00899, complete in this genome):
(1) 5-(2-Hydroxyethyl)-4-methylthiazole => 4-Methyl-5-(2-phosphooxyethyl)thiazole. ATP + 5-(2-Hydroxyethyl)-4-methylthiazole <=> ADP + 4-Methyl-5-(2-phosphooxyethyl)thiazole (R04448, EC 2.7.1.50). Catalysed by hydroxyethylthiazole kinase: thiM (HWN40_09360).
(2) New starting compound: 4-Amino-5-hydroxymethyl-2-methylpyrimidine => 4-Amino-2-methyl-5-(phosphooxymethyl)pyrimidine. ATP + 4-Amino-5-hydroxymethyl-2-methylpyrimidine <=> ADP + 4-Amino-2-methyl-5-(phosphooxymethyl)pyrimidine (R03471, EC 2.7.1.49). Catalysed by hydroxymethylpyrimidine kinase / phosphomethylpyrimidine kinase / thiamine-phosphate diphosphorylase: thiD.
(3) 4-Amino-2-methyl-5-(phosphooxymethyl)pyrimidine => 4-Amino-5-hydroxymethyl-2-methylpyrimidine diphosphate. Reaction R04509 (thiD), as in step 4 of module M00896.
(4) 4-Amino-5-hydroxymethyl-2-methylpyrimidine diphosphate + 4-Methyl-5-(2-phosphooxyethyl)thiazole => Thiamin monophosphate. 4-Amino-5-hydroxymethyl-2-methylpyrimidine diphosphate + 4-Methyl-5-(2-phosphooxyethyl)thiazole <=> Diphosphate + Thiamin monophosphate (R03223, EC 2.5.1.3). Catalysed by thiamine-phosphate pyrophosphorylase: thiE; hydroxymethylpyrimidine kinase / phosphomethylpyrimidine kinase / thiamine-phosphate diphosphorylase: thiD.

Further reactions:
  Adenylyl-[sulfur-carrier protein] => Thiocarboxy-[sulfur-carrier protein]. [Enzyme]-S-sulfanylcysteine + Adenylyl-[sulfur-carrier protein] + Reduced acceptor <=> AMP + Thiocarboxy-[sulfur-carrier protein] + [Enzyme]-cysteine + Acceptor (R07461, EC 2.8.1.4). Catalysed by tRNA uracil 4-sulfurtransferase: thiI (HWN40_10460).
  Thiamin monophosphate => Thiamine. Thiamin monophosphate + H2O <=> Thiamine + Orthophosphate (R02135, EC 3.1.3.1, 3.1.3.100). Catalysed by alkaline phosphatase: HWN40_13060; ribosome biogenesis GTPase / thiamine phosphate phosphatase: rsgA (HWN40_07545).
  Thiamin diphosphate => Thiamin monophosphate. Thiamin diphosphate + H2O <=> Thiamin monophosphate + Orthophosphate (R00615, EC 3.6.1.-). Catalysed by ribosome biogenesis GTPase / thiamine phosphate phosphatase: rsgA.
  Thiamin diphosphate => Thiamin triphosphate. Thiamin diphosphate + ADP <=> Thiamin triphosphate + AMP (R11319, EC 2.7.4.3). Catalysed by adenylate kinase: HWN40_02965.
  [Enzyme]-cysteine + L-Cysteine => [Enzyme]-S-sulfanylcysteine. [Enzyme]-cysteine + L-Cysteine <=> [Enzyme]-S-sulfanylcysteine + L-Alanine (R07460, EC 2.8.1.7). Catalysed by cysteine desulfurase: HWN40_06765, nifS (HWN40_11830).

Modules complete in this genome:
  Thiamine biosynthesis, archaea, AIR (+ NAD+) => TMP/TPP (M00896)
  Thiamine salvage pathway, HMP/HET => TMP (M00899)
